Oxidative phosphorylation in Pseudoponticoccus marisrubri

Class: Energy metabolism. Proteins placed by automatic annotation (unreviewed entries).

Member: cytochrome-c oxidase (EC 7.1.1.9). Genes: AVJ23_05305 (A0A0W7WN16), AVJ23_02545 (A0A0W7WQ31)
  4 Fe(II)-[cytochrome c] + O2 + 8 H(+)(in) = 4 Fe(III)-[cytochrome c] + 2 H2O + 4 H(+)(out) [RHEA:11436]
Other members. Genes: AVJ23_02560 (A0A0W7WPV6)
